# Glutathione metabolism - Fusarium venenatum
KEGG pathway fvn00480
Organism: Fusarium venenatum (Eukaryotes > Fungi > Ascomycetes > Sordariomycetes)
Genes are placed on KEGG's reference pathway by orthology. The organism may not use every step.
Class: Metabolism > Metabolism of other amino acids

Glutathione biosynthesis, glutamate => glutathione (module M00118, complete in this genome)
Step 1: L-Glutamate => gamma-L-Glutamyl-L-cysteine. ATP + L-Glutamate + L-Cysteine <=> ADP + Orthophosphate + gamma-L-Glutamyl-L-cysteine (R00894, EC 6.3.2.2). Catalysed by glutamate---cysteine ligase catalytic subunit: FVRRES_03399; glutamate---cysteine ligase regulatory subunit: FVRRES_03451.
Step 2: gamma-L-Glutamyl-L-cysteine => Glutathione. ATP + gamma-L-Glutamyl-L-cysteine + Glycine <=> ADP + Orthophosphate + Glutathione (R00497, EC 6.3.2.3). Catalysed by glutathione synthase: FVRRES_12063.

Further reactions
  5-Oxoproline => L-Glutamate. ATP + 5-Oxoproline + 2 H2O <=> ADP + Orthophosphate + L-Glutamate (R00251, EC 3.5.2.9). Catalysed by 5-oxoprolinase (ATP-hydrolysing): FVRRES_03643, FVRRES_08307.
  NADPH + Glutathione disulfide => NADP+ + Glutathione. 2 Glutathione + NADP+ <=> Glutathione disulfide + NADPH + H+ (R00115, EC 1.8.1.7). Catalysed by glutathione reductase (NADPH): FVRRES_09097.
  Glutathione => Cys-Gly + L-Glutamate. Glutathione + H2O <=> Cys-Gly + L-Glutamate (R00494, EC 3.4.19.13). Catalysed by gamma-glutamyltranspeptidase / glutathione hydrolase: FVRRES_07701, FVRRES_10230, FVRRES_13654.
  Cys-Gly => Glycine + L-Cysteine. Cys-Gly + H2O <=> L-Cysteine + Glycine (R00899, EC 3.4.13.-). Catalysed by Cys-Gly metallodipeptidase DUG1: FVRRES_03290.
  Glutathione + L-Amino acid => (5-L-Glutamyl)-L-amino acid + Cys-Gly. Glutathione + L-Amino acid <=> Cys-Gly + (5-L-Glutamyl)-L-amino acid (R01262, EC 2.3.2.2). Catalysed by gamma-glutamyltranspeptidase / glutathione hydrolase: FVRRES_07701, FVRRES_10230, FVRRES_13654.
  RX + Glutathione => R-S-Glutathione. RX + Glutathione <=> Halide + R-S-Glutathione (R03522, EC 2.5.1.18). Catalysed by glutathione S-transferase: FVRRES_00307, FVRRES_01585, FVRRES_02156, FVRRES_02251, FVRRES_02373, FVRRES_03898, FVRRES_05900, FVRRES_05992, FVRRES_06971, FVRRES_07221, FVRRES_07285, FVRRES_07720, FVRRES_08163, FVRRES_09394, FVRRES_10392, FVRRES_13497; glutathione dehydrogenase/transferase: FVRRES_07537, FVRRES_13027.
  R-S-Glutathione => R-S-Cysteinylglycine + L-Glutamate. R-S-Glutathione + H2O <=> R-S-Cysteinylglycine + L-Glutamate (R03916, EC 2.3.2.2). Catalysed by gamma-glutamyltranspeptidase / glutathione hydrolase: FVRRES_07701, FVRRES_10230, FVRRES_13654.
  R-S-Cysteinylglycine => S-Substituted L-cysteine + Glycine. R-S-Cysteinylglycine + H2O <=> S-Substituted L-cysteine + Glycine (R04951, EC 3.4.13.-). Catalysed by Cys-Gly metallodipeptidase DUG1: FVRRES_03290.
  Glutathione <=> Cys-Gly + 5-Oxoproline (R11861, EC 4.3.2.7). Catalysed by glutathione-specific gamma-glutamylcyclotransferase: FVRRES_00609.
  Glutathione => Glutathione disulfide. 2 Glutathione + ROOH <=> Glutathione disulfide + H2O + ROH (R12578, EC 1.11.1.27). Catalysed by glutaredoxin/glutathione-dependent peroxiredoxin: FVRRES_12363.
  Tryparedoxin => Tryparedoxin disulfide. 2'-Deoxyribonucleoside diphosphate + Tryparedoxin disulfide + H2O <=> Ribonucleoside diphosphate + Tryparedoxin (R08363, EC 1.17.4.1). Catalysed by ribonucleoside-diphosphate reductase subunit M1: FVRRES_09108; ribonucleoside-diphosphate reductase subunit M2: FVRRES_08827.
  Trypanothione => Trypanothione disulfide. 2'-Deoxyribonucleoside diphosphate + Trypanothione disulfide + H2O <=> Ribonucleoside diphosphate + Trypanothione (R08364, EC 1.17.4.1). Catalysed by ribonucleoside-diphosphate reductase subunit M1: FVRRES_09108; ribonucleoside-diphosphate reductase subunit M2: FVRRES_08827.
  NADP+ => NADPH. Isocitrate + NADP+ <=> 2-Oxoglutarate + CO2 + NADPH + H+ (R00267, EC 1.1.1.42). Catalysed by isocitrate dehydrogenase: FVRRES_03800.
  NADP+ => NADPH. 6-Phospho-D-gluconate + NADP+ <=> D-Ribulose 5-phosphate + CO2 + NADPH + H+ (R01528, EC 1.1.1.44). Catalysed by 6-phosphogluconate dehydrogenase: FVRRES_01383, FVRRES_05949.
  NADP+ => NADPH. beta-D-Glucose 6-phosphate + NADP+ <=> D-Glucono-1,5-lactone 6-phosphate + NADPH + H+ (R02736, EC 1.1.1.363, 1.1.1.49). Catalysed by glucose-6-phosphate 1-dehydrogenase: FVRRES_01569.
  L-Ornithine => Putrescine. L-Ornithine <=> Putrescine + CO2 (R00670, EC 4.1.1.17). Catalysed by ornithine decarboxylase: FVRRES_09483.
  Putrescine => Spermidine. S-Adenosylmethioninamine + Putrescine <=> 5'-Methylthioadenosine + Spermidine (R01920, EC 2.5.1.16). Catalysed by spermidine synthase: FVRRES_03690.
  Cadaverine => Aminopropylcadaverine. S-Adenosylmethioninamine + Cadaverine <=> 5'-Methylthioadenosine + Aminopropylcadaverine (R08359, EC 2.5.1.16). Catalysed by spermidine synthase: FVRRES_03690.

Modules complete in this genome
  Glutathione biosynthesis, glutamate => glutathione (M00118)
